Regulon: Kaladp0055s0482 targets (part 2 of 3)
Species: Kalanchoe laxiflora
Database: PlantRegMap
Method: promoter scan with the factor's binding motif, no further support

Genes with the motif in their promoter, continued:
Kaladp0674s0061, Kaladp0055s0038, Kaladp1006s0018, Kaladp0094s0106, Kaladp0020s0153, Kaladp0098s0129, Kaladp0067s0063, Kaladp0630s0060, Kaladp0008s0553, Kaladp0043s0287, Kaladp0059s0088, Kaladp0016s0248, Kaladp1129s0054, Kaladp0006s0023, Kaladp0073s0080, Kaladp0016s0132, Kaladp0101s0283, Kaladp0037s0254, Kaladp0053s0348, Kaladp0011s0868, Kaladp0011s0305, Kaladp0033s0151, Kaladp0058s0233, Kaladp0091s0024, Kaladp0012s0048,
Kaladp0080s0003, Kaladp0039s0498, Kaladp0010s0206, Kaladp0008s0394, Kaladp0055s0464, Kaladp0085s0122, Kaladp0001s0182, Kaladp0069s0103, Kaladp0046s0100, Kaladp0062s0206, Kaladp0011s0420, Kaladp0020s0073, Kaladp0095s0180, Kaladp0060s0491, Kaladp0098s0144, Kaladp0047s0235, Kaladp0016s0019, Kaladp0071s0115, Kaladp0028s0084, Kaladp0050s0349, Kaladp0050s0205, Kaladp0089s0060, Kaladp0095s0061, Kaladp0095s0454, Kaladp0051s0098,
Kaladp0058s0353, Kaladp0095s0392, Kaladp0076s0387, Kaladp0878s0045, Kaladp0008s0696, Kaladp0059s0327, Kaladp1295s0014, Kaladp0018s0294, Kaladp0102s0031, Kaladp0005s0037, Kaladp0036s0025, Kaladp0039s0478, Kaladp0058s0272, Kaladp0008s0860, Kaladp0059s0121, Kaladp0071s0036, Kaladp0374s0002, Kaladp0008s0356, Kaladp0072s0066, Kaladp0039s0253, Kaladp0016s0028, Kaladp1239s0003, Kaladp0055s0047, Kaladp0071s0466, Kaladp0010s0148,
Kaladp0091s0076, Kaladp0015s0162, Kaladp0058s0044, Kaladp0038s0081, Kaladp0024s0153, Kaladp0018s0039, Kaladp0050s0334, Kaladp0050s0040, Kaladp0045s0378, Kaladp0071s0283, Kaladp0839s0005, Kaladp0167s0013, Kaladp0032s0031, Kaladp0028s0095, Kaladp0032s0282, Kaladp0045s0529, Kaladp0064s0141, Kaladp1218s0002, Kaladp0008s0274, Kaladp0058s0318, Kaladp0095s0283, Kaladp0095s0663, Kaladp0059s0010, Kaladp0055s0221, Kaladp0037s0478,
Kaladp0060s0444, Kaladp0087s0180, Kaladp0082s0116, Kaladp0011s1076, Kaladp0674s0025, Kaladp1129s0043, Kaladp0076s0121, Kaladp0049s0034, Kaladp0002s0070, Kaladp0844s0029, Kaladp0040s0728, Kaladp0032s0214, Kaladp0049s0058, Kaladp0098s0067, Kaladp0066s0032, Kaladp0011s0124, Kaladp0472s0008, Kaladp0039s0482, Kaladp0081s0211, Kaladp0061s0037, Kaladp0101s0110, Kaladp0008s0695, Kaladp0047s0185, Kaladp0040s0418, Kaladp0057s0119,
Kaladp0427s0020, Kaladp0024s0191, Kaladp0068s0156, Kaladp0036s0142, Kaladp0055s0035, Kaladp0080s0144, Kaladp0096s0162, Kaladp0034s0132, Kaladp0060s0421, Kaladp0068s0315, Kaladp0098s0060, Kaladp0039s0468, Kaladp0011s0808, Kaladp0878s0051, Kaladp0079s0088, Kaladp0066s0033, Kaladp0011s0066, Kaladp0024s0861, Kaladp0092s0007, Kaladp0051s0054, Kaladp0023s0093, Kaladp0040s0116, Kaladp0631s0002, Kaladp0024s0421, Kaladp0009s0043,
Kaladp0748s0041, Kaladp0071s0276, Kaladp0032s0382, Kaladp0032s0379, Kaladp0010s0053, Kaladp0098s0057, Kaladp0045s0232, Kaladp0058s0362, Kaladp0022s0117, Kaladp0008s0342, Kaladp0395s0027, Kaladp0092s0023, Kaladp0058s0418, Kaladp0081s0118, Kaladp0086s0035, Kaladp0062s0106, Kaladp0024s0125, Kaladp0671s0014, Kaladp0008s0663, Kaladp0040s0714, Kaladp0060s0167, Kaladp0043s0078, Kaladp0055s0298, Kaladp0101s0147, Kaladp1008s0003,
Kaladp0050s0099, Kaladp0002s0093, Kaladp0074s0004, Kaladp0581s0001, Kaladp0036s0278, Kaladp0005s0027, Kaladp0071s0184, Kaladp1071s0002, Kaladp0095s0324, Kaladp0033s0298, Kaladp0045s0019, Kaladp0045s0420, Kaladp0039s0728, Kaladp0039s0379, Kaladp0964s0001, Kaladp0058s0585, Kaladp0060s0204, Kaladp0035s0015, Kaladp0060s0033, Kaladp0550s0054, Kaladp0081s0194, Kaladp0006s0048, Kaladp1128s0005, Kaladp0550s0020, Kaladp0043s0182,
Kaladp0071s0038, Kaladp0080s0125, Kaladp0056s0137, Kaladp1145s0002, Kaladp0055s0024, Kaladp0036s0302, Kaladp0972s0015, Kaladp0033s0240, Kaladp0076s0260, Kaladp0016s0190, Kaladp0102s0165, Kaladp0048s0314, Kaladp0039s0143, Kaladp0098s0078, Kaladp0091s0129, Kaladp0101s0296, Kaladp0101s0090, Kaladp0034s0012, Kaladp0001s0085, Kaladp0016s0224, Kaladp0048s0579, Kaladp0008s0426, Kaladp0047s0060, Kaladp0026s0125, Kaladp0066s0041,
Kaladp0844s0004, Kaladp0001s0197, Kaladp0096s0114, Kaladp0081s0308, Kaladp0004s0014, Kaladp0060s0196, Kaladp0087s0085, Kaladp0515s0210, Kaladp0017s0030, Kaladp0666s0016, Kaladp0003s0150, Kaladp0058s0107, Kaladp0087s0086, Kaladp0009s0075, Kaladp0067s0166, Kaladp0197s0004, Kaladp0042s0207, Kaladp0081s0008, Kaladp0055s0105, Kaladp0011s0173, Kaladp0049s0028, Kaladp1222s0044, Kaladp0033s0103, Kaladp0024s0961, Kaladp0012s0112,
Kaladp0008s0254, Kaladp0076s0072, Kaladp0538s0021, Kaladp0071s0241, Kaladp0095s0329, Kaladp0038s0021, Kaladp0067s0270, Kaladp0024s0841, Kaladp0024s0249, Kaladp0011s0584, Kaladp0044s0106, Kaladp0011s0425, Kaladp0693s0005, Kaladp0062s0198, Kaladp0071s0131, Kaladp0095s0234, Kaladp0008s0476, Kaladp0060s0203, Kaladp0278s0008, Kaladp0048s0594, Kaladp0011s0462, Kaladp0050s0348, Kaladp0039s0731, Kaladp0046s0057, Kaladp0609s0001,
Kaladp0056s0025, Kaladp0070s0152, Kaladp0076s0285, Kaladp0979s0006, Kaladp0040s0235, Kaladp0024s0709, Kaladp0026s0133, Kaladp0011s0483, Kaladp0010s0061, Kaladp0002s0046, Kaladp0081s0071, Kaladp0045s0265, Kaladp0024s0882, Kaladp0003s0026, Kaladp0090s0085, Kaladp0082s0047, Kaladp0095s0242, Kaladp0029s0159, Kaladp0101s0180, Kaladp0080s0075, Kaladp0011s1023, Kaladp0008s0517, Kaladp0037s0005, Kaladp0018s0087, Kaladp0036s0143,
Kaladp0016s0362, Kaladp0024s0929, Kaladp1212s0001, Kaladp0050s0175, Kaladp0040s0222, Kaladp0008s0057, Kaladp0087s0058, Kaladp1322s0006, Kaladp0100s0094, Kaladp0079s0162, Kaladp0080s0113, Kaladp1314s0006, Kaladp0022s0009, Kaladp0100s0087, Kaladp0048s0908, Kaladp0008s0539, Kaladp0092s0220, Kaladp0011s0927, Kaladp0011s0648, Kaladp0039s0418, Kaladp0023s0088, Kaladp0022s0150, Kaladp0009s0065, Kaladp0809s0099, Kaladp0042s0290,
Kaladp0058s0422, Kaladp0050s0230, Kaladp0779s0019, Kaladp0058s0144, Kaladp0024s0334, Kaladp0092s0036, Kaladp0076s0142, Kaladp0040s0193, Kaladp0053s0001, Kaladp0424s0008, Kaladp0051s0061, Kaladp0037s0218, Kaladp0024s0402, Kaladp0067s0173, Kaladp0101s0027, Kaladp1222s0026, Kaladp0048s0606, Kaladp0024s0720, Kaladp0042s0314, Kaladp0071s0317, Kaladp0071s0254, Kaladp0101s0218, Kaladp0045s0408, Kaladp0748s0002, Kaladp0037s0337,
Kaladp0131s0004, Kaladp0032s0297, Kaladp0037s0047, Kaladp0092s0221, Kaladp0011s1153, Kaladp0059s0013, Kaladp0009s0062, Kaladp0019s0060, Kaladp0046s0161, Kaladp0152s0015, Kaladp0048s0067, Kaladp0050s0285, Kaladp0103s0031, Kaladp0039s0475, Kaladp0403s0001, Kaladp0058s0134, Kaladp0978s0003, Kaladp0062s0130, Kaladp0061s0117, Kaladp1250s0003, Kaladp0090s0036, Kaladp0002s0105, Kaladp0024s0069, Kaladp1116s0005, Kaladp0043s0105,
Kaladp0018s0153, Kaladp0071s0024, Kaladp1077s0004, Kaladp0083s0089, Kaladp0442s0010, Kaladp0064s0127, Kaladp0081s0323, Kaladp0024s0872, Kaladp1222s0032, Kaladp0040s0533, Kaladp0050s0264, Kaladp0092s0094, Kaladp0071s0051, Kaladp0054s0012, Kaladp0071s0193, Kaladp0033s0063, Kaladp0053s0389, Kaladp0940s0002, Kaladp0068s0191, Kaladp0015s0175, Kaladp0008s0897, Kaladp0033s0164, Kaladp0101s0030, Kaladp0014s0038, Kaladp0058s0374,
Kaladp0094s0113, Kaladp1182s0005, Kaladp0012s0039, Kaladp0822s0022, Kaladp0022s0222, Kaladp0058s0299, Kaladp1192s0006, Kaladp0015s0005, Kaladp0040s0627, Kaladp0757s0001, Kaladp0101s0179, Kaladp0053s0208, Kaladp0040s0630, Kaladp0018s0005, Kaladp0096s0056, Kaladp0063s0019, Kaladp0098s0241, Kaladp0042s0146, Kaladp0045s0264, Kaladp0081s0269, Kaladp0070s0099, Kaladp0095s0517, Kaladp0351s0013, Kaladp1260s0006, Kaladp0010s0091,
Kaladp0053s0153, Kaladp0102s0058, Kaladp0026s0015, Kaladp0053s0652, Kaladp0011s0516, Kaladp0031s0088, Kaladp0015s0150, Kaladp0878s0025, Kaladp0068s0033, Kaladp0033s0160, Kaladp0047s0020, Kaladp0039s0197, Kaladp0089s0066, Kaladp0063s0005, Kaladp0095s0300, Kaladp0059s0339, Kaladp0024s0808, Kaladp0093s0129, Kaladp0024s0010, Kaladp0085s0046, Kaladp1324s0006, Kaladp0011s0736, Kaladp0040s0713, Kaladp0101s0094, Kaladp0055s0059,
Kaladp0058s0619, Kaladp0026s0016, Kaladp0060s0173, Kaladp0062s0105, Kaladp0068s0337, Kaladp0011s1144, Kaladp0095s0427, Kaladp0037s0136, Kaladp0071s0224, Kaladp0092s0169, Kaladp0067s0100, Kaladp1246s0022, Kaladp0071s0140, Kaladp0515s0101, Kaladp0057s0027, Kaladp0060s0232, Kaladp0043s0229, Kaladp0051s0094, Kaladp0048s0812, Kaladp0036s0291, Kaladp0099s0024, Kaladp0060s0441, Kaladp0068s0349, Kaladp0055s0110, Kaladp0081s0172,
Kaladp0005s0028, Kaladp0055s0544, Kaladp0095s0296, Kaladp0057s0125, Kaladp0079s0027, Kaladp0011s0115, Kaladp0266s0031, Kaladp0058s0192, Kaladp0095s0178, Kaladp0033s0081, Kaladp0022s0039, Kaladp0100s0084, Kaladp0068s0189, Kaladp0037s0059, Kaladp0208s0015, Kaladp0008s0495, Kaladp0042s0080, Kaladp0048s0163, Kaladp0445s0001, Kaladp0671s0020, Kaladp0095s0261, Kaladp0024s0636, Kaladp0188s0001, Kaladp0060s0336, Kaladp0972s0022,
Kaladp0068s0128, Kaladp0058s0632, Kaladp0028s0049, Kaladp0092s0011, Kaladp0028s0086, Kaladp0037s0333, Kaladp0058s0275, Kaladp0071s0384, Kaladp0093s0184, Kaladp0050s0185, Kaladp0070s0037, Kaladp0032s0116, Kaladp0101s0203, Kaladp1222s0078, Kaladp0043s0230, Kaladp0011s0796, Kaladp0008s0624, Kaladp0424s0005, Kaladp0010s0071, Kaladp0011s0068, Kaladp0053s0253, Kaladp0071s0014, Kaladp0070s0142, Kaladp0036s0203, Kaladp0808s0004,
Kaladp0044s0012, Kaladp0033s0056, Kaladp0081s0368, Kaladp0055s0291, Kaladp0057s0149, Kaladp0067s0018, Kaladp0058s0637, Kaladp0024s0150, Kaladp0053s0516, Kaladp0554s0001, Kaladp1309s0001, Kaladp0032s0173, Kaladp0095s0460, Kaladp0003s0001, Kaladp0913s0001, Kaladp0018s0160, Kaladp0076s0419, Kaladp0076s0279, Kaladp0003s0160, Kaladp0011s0411, Kaladp0014s0005, Kaladp0008s0744, Kaladp0669s0003, Kaladp0081s0253, Kaladp0011s0508,
Kaladp0037s0001, Kaladp0036s0221, Kaladp0055s0366, Kaladp0477s0002, Kaladp0048s0097, Kaladp0016s0050, Kaladp0058s0143, Kaladp0068s0143, Kaladp0039s0140, Kaladp0070s0108, Kaladp0011s0057, Kaladp0674s0195, Kaladp0091s0143, Kaladp0972s0012, Kaladp0095s0603, Kaladp0095s0109, Kaladp0058s0297, Kaladp0080s0107, Kaladp0022s0176, Kaladp0868s0007, Kaladp0008s0590, Kaladp0278s0039, Kaladp0092s0085, Kaladp0071s0146, Kaladp0059s0234,
Kaladp0029s0161, Kaladp0034s0141, Kaladp0059s0049, Kaladp0068s0062, Kaladp0024s0005, Kaladp0047s0121, Kaladp0016s0200, Kaladp0087s0038, Kaladp0052s0004, Kaladp0006s0021, Kaladp0039s0194, Kaladp0020s0195, Kaladp0102s0120, Kaladp0488s0006, Kaladp0024s0099, Kaladp0031s0040, Kaladp0100s0050, Kaladp0068s0027, Kaladp0095s0207, Kaladp0050s0130, Kaladp1129s0037, Kaladp0053s0575, Kaladp0045s0237, Kaladp0029s0015, Kaladp0048s0669,
Kaladp0037s0060, Kaladp0808s0064, Kaladp0042s0088, Kaladp1241s0002, Kaladp1228s0010, Kaladp0054s0051, Kaladp0037s0303, Kaladp0039s0399, Kaladp0092s0102, Kaladp0101s0210, Kaladp0080s0062, Kaladp0001s0196, Kaladp0094s0118, Kaladp0011s0054, Kaladp0041s0052, Kaladp0266s0004, Kaladp1303s0003, Kaladp0067s0048, Kaladp0042s0192, Kaladp0058s0539, Kaladp0840s0030, Kaladp0044s0011, Kaladp0015s0179, Kaladp0082s0131, Kaladp0080s0015,
Kaladp0064s0094, Kaladp0032s0205, Kaladp0809s0044, Kaladp0058s0138, Kaladp0033s0129, Kaladp0039s0306, Kaladp0081s0383, Kaladp0061s0139, Kaladp0098s0275, Kaladp0073s0049, Kaladp0048s0911, Kaladp0029s0108, Kaladp0011s0670, Kaladp0095s0259, Kaladp0022s0074, Kaladp0472s0018, Kaladp0010s0119, Kaladp0034s0025, Kaladp0042s0010, Kaladp0039s0132, Kaladp0047s0010, Kaladp0024s0797, Kaladp0076s0163, Kaladp0047s0052, Kaladp0054s0062,
Kaladp0098s0083, Kaladp0080s0008, Kaladp0152s0016, Kaladp0016s0137, Kaladp0037s0166, Kaladp0078s0019, Kaladp0058s0140, Kaladp0039s0663, Kaladp0039s0658, Kaladp0076s0172, Kaladp0050s0166, Kaladp0040s0509, Kaladp0045s0518, Kaladp0064s0088, Kaladp0015s0116, Kaladp0029s0032, Kaladp0003s0039, Kaladp0095s0098, Kaladp0080s0036, Kaladp0047s0071, Kaladp0070s0164, Kaladp0016s0191, Kaladp0093s0034, Kaladp0039s0368, Kaladp0048s0692,
Kaladp0058s0464, Kaladp0060s0117, Kaladp0063s0040, Kaladp0003s0042, Kaladp0022s0034, Kaladp0081s0395, Kaladp0081s0278, Kaladp0095s0407, Kaladp0476s0010, Kaladp0070s0046, Kaladp0018s0179, Kaladp0042s0206, Kaladp0040s0532, Kaladp0058s0518, Kaladp0008s0882, Kaladp0084s0046, Kaladp0071s0171, Kaladp0967s0026, Kaladp1077s0003, Kaladp0024s0748, Kaladp0001s0299, Kaladp0008s0397, Kaladp1221s0038, Kaladp0048s0793, Kaladp0020s0086,
Kaladp0008s0587, Kaladp0442s0045, Kaladp0079s0191, Kaladp0060s0417, Kaladp0059s0062, Kaladp0070s0138, Kaladp0022s0110, Kaladp0666s0013, Kaladp1222s0018, Kaladp0840s0003, Kaladp0011s0521, Kaladp0065s0045, Kaladp0011s0975, Kaladp0101s0048, Kaladp0515s0199, Kaladp0045s0205, Kaladp0003s0098, Kaladp0010s0115, Kaladp0060s0303, Kaladp0651s0004, Kaladp0024s0985, Kaladp0055s0455, Kaladp0058s0458, Kaladp0057s0026, Kaladp0964s0030,
Kaladp0053s0621, Kaladp0053s0248, Kaladp0008s0751, Kaladp0011s1114, Kaladp0607s0034, Kaladp0095s0265, Kaladp1238s0001, Kaladp0009s0007, Kaladp0059s0098, Kaladp0033s0192, Kaladp0093s0022, Kaladp0630s0039, Kaladp0067s0203, Kaladp0008s0550, Kaladp0076s0283, Kaladp0016s0340, Kaladp0101s0295, Kaladp0045s0464, Kaladp1222s0037, Kaladp0044s0039, Kaladp0045s0282, Kaladp0018s0098, Kaladp0011s1082, Kaladp0011s0323, Kaladp0087s0133,
Kaladp0053s0596, Kaladp0060s0210, Kaladp0006s0039, Kaladp0058s0226, Kaladp0066s0068, Kaladp0040s0196, Kaladp0016s0115, Kaladp0015s0094, Kaladp0055s0346, Kaladp0082s0133, Kaladp0043s0298, Kaladp0053s0655, Kaladp1129s0001, Kaladp0023s0068, Kaladp0039s0608, Kaladp0039s0296, Kaladp0061s0067, Kaladp0515s0096, Kaladp0050s0345, Kaladp0011s0325, Kaladp0101s0131, Kaladp0010s0070, Kaladp0003s0135, Kaladp0038s0109, Kaladp0038s0088,
Kaladp0062s0064, Kaladp0059s0278, Kaladp0053s0080, Kaladp0024s0735, Kaladp0048s0528, Kaladp0671s0017, Kaladp0051s0104, Kaladp0095s0124, Kaladp0043s0192, Kaladp0053s0425, Kaladp0060s0086, Kaladp0036s0205, Kaladp0048s0525, Kaladp0055s0501, Kaladp0032s0262, Kaladp0098s0146, Kaladp0015s0164, Kaladp0061s0040, Kaladp0008s0043, Kaladp1241s0001, Kaladp0515s0110, Kaladp0034s0118, Kaladp0011s0865, Kaladp0550s0051, Kaladp0004s0020,
Kaladp0100s0048, Kaladp0071s0239, Kaladp0095s0680, Kaladp0071s0436, Kaladp0048s0739, Kaladp0028s0101, Kaladp0472s0034, Kaladp0042s0063, Kaladp0058s0314, Kaladp0022s0144, Kaladp0076s0398, Kaladp0011s1359, Kaladp0032s0268, Kaladp0040s0175, Kaladp0040s0228, Kaladp0809s0116, Kaladp0095s0433, Kaladp0048s0230, Kaladp0011s0261, Kaladp0058s0089, Kaladp0019s0014, Kaladp0059s0108, Kaladp0020s0063, Kaladp0031s0171, Kaladp0087s0189,
Kaladp0056s0083, Kaladp0061s0128, Kaladp1228s0002, Kaladp0055s0230, Kaladp0059s0307, Kaladp0018s0241, Kaladp1006s0022, Kaladp0087s0150, Kaladp0515s0185, Kaladp0674s0037, Kaladp0076s0131, Kaladp0071s0086, Kaladp0026s0087, Kaladp0048s0616, Kaladp0024s0413, Kaladp0076s0053, Kaladp0098s0052, Kaladp0026s0076, Kaladp0064s0164, Kaladp0003s0168, Kaladp0926s0010, Kaladp0045s0333, Kaladp0674s0128, Kaladp0095s0729, Kaladp0878s0032,
Kaladp0037s0515, Kaladp0080s0122, Kaladp0055s0401, Kaladp0080s0070, Kaladp0748s0005, Kaladp0037s0165, Kaladp0011s1294, Kaladp0008s0899, Kaladp1218s0003, Kaladp0088s0035, Kaladp0878s0001, Kaladp0424s0003, Kaladp0036s0024, Kaladp0771s0001, Kaladp0255s0005, Kaladp0052s0016, Kaladp0101s0002, Kaladp0606s0022, Kaladp0019s0120, Kaladp0071s0029, Kaladp0979s0004, Kaladp0032s0048, Kaladp0011s0392, Kaladp0064s0026, Kaladp0067s0076,
Kaladp0034s0068, Kaladp0034s0229, Kaladp0091s0171, Kaladp0071s0117, Kaladp0740s0006, Kaladp0039s0200, Kaladp0024s0896, Kaladp0045s0273, Kaladp0035s0073, Kaladp0033s0315, Kaladp0878s0002, Kaladp0038s0114, Kaladp0079s0003, Kaladp0332s0004, Kaladp0093s0111, Kaladp0002s0051, Kaladp0084s0012, Kaladp0048s0352, Kaladp0043s0127, Kaladp0033s0288, Kaladp0926s0009, Kaladp0025s0022, Kaladp0082s0147, Kaladp0058s0638, Kaladp0022s0127,
Kaladp0711s0001, Kaladp0081s0336, Kaladp0099s0015, Kaladp0066s0044, Kaladp0037s0105, Kaladp0080s0058, Kaladp0095s0253, Kaladp0037s0237, Kaladp0008s0290, Kaladp0095s0206, Kaladp0053s0148, Kaladp0022s0151, Kaladp0046s0092, Kaladp0095s0641, Kaladp0024s0114, Kaladp0039s0769, Kaladp0094s0058, Kaladp0095s0208, Kaladp0022s0115, Kaladp0081s0373, Kaladp0024s0284, Kaladp0050s0088, Kaladp0039s0734, Kaladp0055s0462, Kaladp0008s0236,
Kaladp0059s0138, Kaladp0019s0008, Kaladp0075s0051, Kaladp0034s0041, Kaladp0034s0231, Kaladp0042s0007, Kaladp0589s0002, Kaladp0067s0030, Kaladp0863s0021, Kaladp0101s0234, Kaladp0092s0089, Kaladp0046s0082, Kaladp0037s0512, Kaladp0060s0313, Kaladp0427s0009, Kaladp0026s0050, Kaladp0048s0400, Kaladp0061s0162, Kaladp0069s0065, Kaladp0058s0260, Kaladp0247s0006, Kaladp0046s0142, Kaladp0011s0953, Kaladp0048s0244, Kaladp0053s0582,
Kaladp0011s0125, Kaladp0081s0374, Kaladp0011s0354, Kaladp0046s0192, Kaladp0020s0149, Kaladp0092s0059, Kaladp0018s0038, Kaladp0024s0394, Kaladp0011s0504, Kaladp0039s0219, Kaladp0041s0025, Kaladp0039s0673, Kaladp0872s0022, Kaladp0081s0386, Kaladp0068s0278, Kaladp0067s0306, Kaladp0036s0130, Kaladp0024s0521, Kaladp1324s0016, Kaladp0001s0117, Kaladp0024s0711, Kaladp0020s0078, Kaladp0071s0259, Kaladp0002s0038, Kaladp0045s0063,
Kaladp0035s0010, Kaladp0050s0055, Kaladp0015s0131, Kaladp0045s0527, Kaladp0055s0323, Kaladp0008s0207, Kaladp0021s0109, Kaladp0012s0082, Kaladp0091s0151, Kaladp0018s0192, Kaladp0030s0020, Kaladp0076s0167, Kaladp0064s0032, Kaladp0059s0236, Kaladp0099s0032, Kaladp0068s0371, Kaladp0045s0465, Kaladp0018s0156, Kaladp0057s0067, Kaladp0011s0410, Kaladp0102s0126, Kaladp0037s0427, Kaladp0018s0305, Kaladp0055s0297, Kaladp0081s0189,
Kaladp0053s0089, Kaladp0517s0003, Kaladp0020s0198, Kaladp0515s0182, Kaladp0001s0298, Kaladp0027s0068, Kaladp0011s0893, Kaladp0060s0186, Kaladp0032s0285, Kaladp0972s0013, Kaladp0002s0016, Kaladp0081s0011, Kaladp0037s0505, Kaladp0062s0052, Kaladp0056s0005, Kaladp0039s0100, Kaladp0062s0144, Kaladp0048s0168, Kaladp0102s0138, Kaladp0028s0025, Kaladp0055s0390, Kaladp0059s0081, Kaladp0008s0218, Kaladp0059s0090, Kaladp0001s0218,
Kaladp0029s0022, Kaladp0032s0304, Kaladp0057s0032, Kaladp0423s0005, Kaladp0011s0791, Kaladp0026s0120, Kaladp0089s0131, Kaladp0039s0705, Kaladp0042s0091, Kaladp0058s0076, Kaladp0972s0017, Kaladp0100s0105, Kaladp0863s0034, Kaladp0351s0027, Kaladp0060s0230, Kaladp0076s0083, Kaladp0019s0148, Kaladp0101s0121, Kaladp0040s0349, Kaladp0021s0076, Kaladp0091s0184, Kaladp0005s0053, Kaladp0039s0188, Kaladp0155s0002, Kaladp1304s0003,
Kaladp0018s0032, Kaladp0043s0113, Kaladp0040s0607, Kaladp0060s0170, Kaladp0037s0196, Kaladp0070s0120, Kaladp0809s0048, Kaladp0048s0899, Kaladp0016s0031, Kaladp0045s0234, Kaladp0047s0207, Kaladp0048s0437, Kaladp0039s0630, Kaladp0011s0956, Kaladp0032s0242, Kaladp0001s0294, Kaladp1201s0001, Kaladp0008s0852, Kaladp0069s0074, Kaladp0093s0012, Kaladp0809s0135, Kaladp0040s0371, Kaladp0630s0080, Kaladp0089s0136, Kaladp0040s0497,
Kaladp0068s0356, Kaladp0081s0331, Kaladp0029s0112, Kaladp0964s0022, Kaladp0024s0237, Kaladp0778s0004, Kaladp0550s0013, Kaladp0213s0003, Kaladp0068s0044, Kaladp0043s0098, Kaladp0095s0735, Kaladp0007s0048, Kaladp0016s0343, Kaladp0053s0587, Kaladp0791s0008, Kaladp0047s0098, Kaladp0024s0710, Kaladp0001s0193, Kaladp0059s0312, Kaladp1016s0014, Kaladp0060s0094, Kaladp0011s1088, Kaladp0011s1036, Kaladp0030s0097, Kaladp0055s0043,
Kaladp0030s0070, Kaladp0046s0311, Kaladp0068s0023, Kaladp0095s0604, Kaladp0024s0238, Kaladp0068s0183, Kaladp0070s0024, Kaladp0071s0069, Kaladp0006s0008, Kaladp0091s0115, Kaladp0178s0001, Kaladp0080s0094, Kaladp0039s0633, Kaladp0417s0008, Kaladp0016s0202, Kaladp0069s0042, Kaladp0070s0098, Kaladp0093s0013, Kaladp0002s0069, Kaladp0076s0359, Kaladp0011s0435, Kaladp0748s0019, Kaladp0086s0034, Kaladp0630s0010, Kaladp0073s0034,
Kaladp0011s0210, Kaladp0024s0098, Kaladp0011s1355, Kaladp0734s0003, Kaladp0048s0073, Kaladp0101s0106, Kaladp0095s0775, Kaladp0029s0047, Kaladp0081s0250, Kaladp0076s0330, Kaladp0024s0677, Kaladp0538s0018, Kaladp0016s0299, Kaladp0098s0192, Kaladp0011s0342, Kaladp0102s0020, Kaladp0029s0014, Kaladp0090s0077, Kaladp0101s0132, Kaladp0048s0936, Kaladp0816s0003, Kaladp0047s0146, Kaladp0039s0370, Kaladp0042s0078, Kaladp0017s0018,
Kaladp0053s0160, Kaladp0021s0048, Kaladp0058s0046, Kaladp0095s0258, Kaladp0090s0046, Kaladp0075s0010, Kaladp0079s0096, Kaladp0010s0212, Kaladp1250s0004, Kaladp0048s0252, Kaladp0046s0300, Kaladp0008s0471, Kaladp0018s0158, Kaladp0008s0826, Kaladp0577s0012, Kaladp0037s0125, Kaladp0032s0272, Kaladp0001s0098, Kaladp0084s0098, Kaladp0081s0279, Kaladp0058s0038, Kaladp0024s0014, Kaladp0081s0155, Kaladp0033s0033, Kaladp0011s0394,
Kaladp0002s0079, Kaladp0671s0006, Kaladp0059s0035, Kaladp0098s0223, Kaladp0008s0735, Kaladp0747s0008, Kaladp0095s0262, Kaladp0457s0010, Kaladp0045s0161, Kaladp0059s0222, Kaladp0016s0259, Kaladp0607s0024, Kaladp0550s0058, Kaladp0036s0255, Kaladp0037s0345, Kaladp0045s0407, Kaladp0071s0225, Kaladp0114s0010, Kaladp0006s0005, Kaladp0095s0414, Kaladp0076s0367, Kaladp0040s0752, Kaladp0059s0186, Kaladp0024s0509, Kaladp0099s0090,
Kaladp0058s0077, Kaladp0095s0024, Kaladp0052s0015, Kaladp0024s0077, Kaladp0421s0002, Kaladp0076s0409, Kaladp0064s0136, Kaladp0053s0685, Kaladp0062s0191, Kaladp0010s0089, Kaladp0048s0055, Kaladp0039s0465, Kaladp0037s0226, Kaladp0095s0136, Kaladp0093s0175, Kaladp0001s0205, Kaladp0834s0002, Kaladp0042s0141, Kaladp0001s0225, Kaladp0026s0135, Kaladp0351s0010, Kaladp0030s0045, Kaladp0039s0563, Kaladp0024s0494, Kaladp0101s0193,
Kaladp0016s0099, Kaladp0515s0158, Kaladp0012s0045, Kaladp0001s0121, Kaladp0068s0125, Kaladp0058s0395, Kaladp0007s0053, Kaladp0091s0116, Kaladp0045s0086, Kaladp0756s0007, Kaladp0010s0166, Kaladp0068s0085, Kaladp0472s0021, Kaladp0666s0019, Kaladp0045s0124, Kaladp0081s0387, Kaladp0023s0100, Kaladp0048s0880, Kaladp0089s0069, Kaladp0040s0380, Kaladp0018s0193, Kaladp0024s0272, Kaladp0064s0104, Kaladp0096s0155, Kaladp1244s0002,
Kaladp0045s0270, Kaladp0486s0005, Kaladp0020s0200, Kaladp0042s0391, Kaladp0091s0139, Kaladp0001s0273, Kaladp0375s0017, Kaladp0053s0251, Kaladp0674s0140, Kaladp0008s0423, Kaladp0058s0552, Kaladp0004s0015, Kaladp0040s0308, Kaladp0002s0073, Kaladp0093s0157, Kaladp0515s0163, Kaladp0067s0296, Kaladp0011s0959, Kaladp0010s0102, Kaladp0630s0024, Kaladp0060s0366, Kaladp0066s0063, Kaladp0061s0054, Kaladp1319s0005, Kaladp0029s0051,
Kaladp0138s0001, Kaladp0610s0006, Kaladp0011s0858, Kaladp0058s0580, Kaladp1071s0010, Kaladp0427s0022, Kaladp0081s0272, Kaladp0051s0091, Kaladp0040s0582, Kaladp0012s0085, Kaladp0088s0115, Kaladp0047s0142, Kaladp0047s0059, Kaladp0809s0063, Kaladp0095s0094, Kaladp0062s0173, Kaladp0089s0114, Kaladp0024s0097, Kaladp0068s0259, Kaladp0042s0385, Kaladp0066s0117, Kaladp0032s0092, Kaladp0091s0181, Kaladp1324s0039, Kaladp0018s0119,
Kaladp0036s0120, Kaladp0418s0025, Kaladp0053s0687, Kaladp0070s0103, Kaladp0011s1014, Kaladp0023s0084, Kaladp0058s0607, Kaladp0011s0818, Kaladp0040s0668, Kaladp0095s0804, Kaladp0016s0354, Kaladp0067s0093, Kaladp0048s0799, Kaladp0040s0253, Kaladp0033s0047, Kaladp0068s0149, Kaladp0001s0200, Kaladp0048s0062, Kaladp0027s0004, Kaladp0042s0142, Kaladp0772s0002, Kaladp0020s0213, Kaladp0016s0145, Kaladp0037s0039, Kaladp0024s0471,
Kaladp0087s0037, Kaladp0039s0040, Kaladp0515s0086, Kaladp0095s0404, Kaladp1207s0004, Kaladp0048s0336, Kaladp0010s0180, Kaladp0002s0094, Kaladp1006s0024, Kaladp0003s0120, Kaladp0092s0070, Kaladp0042s0330, Kaladp0056s0051, Kaladp0821s0003, Kaladp1222s0030, Kaladp0102s0088, Kaladp0011s1216, Kaladp0131s0037, Kaladp0042s0111, Kaladp0042s0270, Kaladp0098s0206, Kaladp0060s0315, Kaladp0096s0104, Kaladp0024s0745, Kaladp0018s0265,
Kaladp0037s0277, Kaladp0087s0074, Kaladp0165s0002, Kaladp0972s0019, Kaladp0091s0001, Kaladp0003s0114, Kaladp0050s0111, Kaladp0081s0337, Kaladp0095s0036, Kaladp0042s0067, Kaladp0006s0015, Kaladp0079s0124, Kaladp0515s0193, Kaladp0022s0188, Kaladp0824s0015, Kaladp0040s0199, Kaladp0020s0025, Kaladp0418s0023, Kaladp0007s0034, Kaladp0011s0748, Kaladp0040s0717, Kaladp0068s0357, Kaladp0094s0051, Kaladp0046s0156, Kaladp0092s0205,
Kaladp0011s0043, Kaladp1207s0005, Kaladp0011s1234, Kaladp0101s0272, Kaladp0024s0498, Kaladp0867s0011, Kaladp0050s0100, Kaladp0671s0021, Kaladp0081s0074, Kaladp0048s0857, Kaladp0011s0583, Kaladp0031s0036, Kaladp0003s0083, Kaladp0079s0154, Kaladp0488s0010, Kaladp0011s0437, Kaladp0095s0235, Kaladp0069s0034, Kaladp0089s0137, Kaladp0840s0009, Kaladp0058s0605, Kaladp0099s0137, Kaladp0008s0750, Kaladp0010s0030, Kaladp1277s0006
